A KEGG organism pathway
Organism: Bifidobacterium fermentum (Prokaryotes > Bacteria > Actinomycetota > Bifidobacterium)
Projected from a reference pathway through KEGG orthologs, so not all of it need apply to this organism.

Reaction sequence 1:
(1) Oxaloacetate + Acetyl-CoA <=> Citrate. Citrate + CoA <=> Acetyl-CoA + H2O + Oxaloacetate (R00351, EC 2.3.3.1). Catalysed by citrate synthase: QN062_09395.
(2) Citrate <=> Isocitrate. Citrate <=> cis-Aconitate + H2O (R01325, EC 4.2.1.3). Catalysed by aconitate hydratase A / 2-methylisocitrate dehydratase: acnA (QN062_01150). Then: Isocitrate <=> cis-Aconitate + H2O (R01900, EC 4.2.1.3). Catalysed by aconitate hydratase A / 2-methylisocitrate dehydratase: acnA. Alternatively: Citrate <=> Isocitrate (R01324, EC 4.2.1.3). Catalysed by aconitate hydratase A / 2-methylisocitrate dehydratase: acnA.
(3) Isocitrate => 2-Oxoglutarate. Isocitrate + NADP+ <=> Oxalosuccinate + NADPH + H+ (R01899, EC 1.1.1.42). Catalysed by isocitrate dehydrogenase: QN062_01770. Then: Oxalosuccinate <=> 2-Oxoglutarate + CO2 (R00268, EC 1.1.1.42). Catalysed by isocitrate dehydrogenase: QN062_01770. Alternatively: Isocitrate + NADP+ <=> 2-Oxoglutarate + CO2 + NADPH + H+ (R00267, EC 1.1.1.42). Catalysed by isocitrate dehydrogenase: QN062_01770.

Reaction sequence 2 (genes listed for only part of it):
(1) Acetyl-CoA + Oxaloacetate <=> Citrate. Reaction R00351 (QN062_09395), as in step 1 of reaction sequence 1.
(2) Citrate <=> Isocitrate. Reaction R01325 (acnA), as in step 2 of reaction sequence 1. Then: Reaction R01900 (acnA), as in step 2 of reaction sequence 1. Alternatively: Reaction R01324 (acnA), as in step 2 of reaction sequence 1.
(3) Isocitrate => 2-Oxoglutarate. Reaction R01899 (QN062_01770), as in step 3 of reaction sequence 1. Then: Reaction R00268 (QN062_01770), as in step 3 of reaction sequence 1. Alternatively: Reaction R00267 (QN062_01770), as in step 3 of reaction sequence 1.
(4) 2-Oxoglutarate + Enzyme N6-(lipoyl)lysine => [Dihydrolipoyllysine-residue succinyltransferase] S-succinyldihydrolipoyllysine. Reaction R00621 then R03316 or R01700. No gene is listed for this step.
(5) [Dihydrolipoyllysine-residue succinyltransferase] S-succinyldihydrolipoyllysine <=> Succinyl-CoA + Enzyme N6-(dihydrolipoyl)lysine. Reaction R02570. No gene is listed for this step.
(6) Enzyme N6-(dihydrolipoyl)lysine <=> Enzyme N6-(lipoyl)lysine. Enzyme N6-(dihydrolipoyl)lysine + NAD+ <=> Enzyme N6-(lipoyl)lysine + NADH + H+ (R07618, EC 1.8.1.4). Catalysed by dihydrolipoyl dehydrogenase: lpdA (QN062_02800).
(7) Succinyl-CoA <=> Succinate. ATP + Succinate + CoA <=> ADP + Orthophosphate + Succinyl-CoA (R00405, EC 6.2.1.5). Catalysed by succinyl-CoA synthetase alpha subunit: sucD (QN062_02555); succinyl-CoA synthetase beta subunit: sucC (QN062_02560).
(8) Succinate <=> Fumarate. Reaction R02164. No gene is listed for this step.
(9) Fumarate <=> (S)-Malate. Reaction R01082. No gene is listed for this step.
(10) (S)-Malate => Oxaloacetate. Reaction R00342 or R00361. No gene is listed for this step.

Name of this pathway: Citrate cycle (TCA cycle) - Bifidobacterium fermentum
KEGG pathway bfk00020
Class: Metabolism > Carbohydrate metabolism

Modules complete in this genome:
  Citrate cycle, first carbon oxidation, oxaloacetate => 2-oxoglutarate (M00010)
